AMP biosynthesis via salvage pathway in Caenispirillum salinarum AK4

Class: Purine metabolism. Proteins placed by automatic annotation (unreviewed entries).

Sub-pathway: AMP from ADP
Step 1 of 1: adenylate kinase (EC 2.7.4.3). Genes: adk (C882_0595, K9HFS3)
  AMP + ATP = 2 ADP [RHEA:12973]

Sub-pathway: AMP from adenine
Step 1 of 1: adenine phosphoribosyltransferase (EC 2.4.2.7). Genes: apt (C882_0495, K9HFJ5)
  AMP + diphosphate = 5-phospho-alpha-D-ribose 1-diphosphate + adenine [RHEA:16609]
